Phospholipid metabolism in Methylobacterium variabile

Class: Lipid metabolism. Proteins placed by automatic annotation (unreviewed entries).

Member: acyl phosphate:glycerol-3-phosphate acyltransferase (EC 2.3.1.275). Genes: plsY (VQ02_23975, A0A0J6SAR5)
  an acyl phosphate + sn-glycerol 3-phosphate = a 1-acyl-sn-glycero-3-phosphate + phosphate [RHEA:34075]
Member: phosphate acyltransferase (EC 2.3.1.274). Genes: plsX (VQ02_31590, A0A0J6S461)
  a fatty acyl-[ACP] + phosphate = an acyl phosphate + holo-[ACP] [RHEA:42292]
